# Fatty acid degradation - Venturia canescens
KEGG pathway vcan00071
Organism: Venturia canescens (Eukaryotes > Animals > Insects > Hymenoptera)
The steps and any description are KEGG's general ones. This genome's genes are matched to them by orthology.
Class: Metabolism > Lipid metabolism

[beta-Oxidation (module M00087, complete in this genome)]
Step 1: Palmitoyl-CoA => trans-Hexadec-2-enoyl-CoA. Palmitoyl-CoA + FAD <=> trans-Hexadec-2-enoyl-CoA + FADH2 (R01279, EC 1.3.8.7, 1.3.8.9). Catalysed by acyl-CoA dehydrogenase: Mcad (122416875); very long chain acyl-CoA dehydrogenase: Acadvl (122415786).
Step 2: trans-Hexadec-2-enoyl-CoA <=> (S)-3-Hydroxyhexadecanoyl-CoA. (S)-3-Hydroxyhexadecanoyl-CoA <=> trans-Hexadec-2-enoyl-CoA + H2O (R04738, EC 4.2.1.17). Catalysed by enoyl-CoA hydratase: Echs1 (122411866); enoyl-CoA hydratase / long-chain 3-hydroxyacyl-CoA dehydrogenase: Mtpalpha (122415693).
Step 3: (S)-3-Hydroxyhexadecanoyl-CoA <=> 3-Oxopalmitoyl-CoA. (S)-3-Hydroxyhexadecanoyl-CoA + NAD+ <=> 3-Oxopalmitoyl-CoA + NADH + H+ (R04737, EC 1.1.1.211). Catalysed by enoyl-CoA hydratase / long-chain 3-hydroxyacyl-CoA dehydrogenase: Mtpalpha.
Step 4: 3-Oxopalmitoyl-CoA <=> Tetradecanoyl-CoA + Acetyl-CoA. Tetradecanoyl-CoA + Acetyl-CoA <=> CoA + 3-Oxopalmitoyl-CoA (R03991, EC 2.3.1.16). Catalysed by acetyl-CoA acyltransferase 2: yip2 (122417863); acetyl-CoA acyltransferase: Mtpbeta (122407021).
Step 5: Tetradecanoyl-CoA => trans-Tetradec-2-enoyl-CoA. Tetradecanoyl-CoA + FAD <=> trans-Tetradec-2-enoyl-CoA + FADH2 (R03990, EC 1.3.8.7, 1.3.8.9). Catalysed by acyl-CoA dehydrogenase: Mcad; very long chain acyl-CoA dehydrogenase: Acadvl.
Step 6: trans-Tetradec-2-enoyl-CoA <=> (S)-3-Hydroxytetradecanoyl-CoA. (S)-3-Hydroxytetradecanoyl-CoA <=> trans-Tetradec-2-enoyl-CoA + H2O (R04740, EC 4.2.1.17). Catalysed by enoyl-CoA hydratase: Echs1; enoyl-CoA hydratase / long-chain 3-hydroxyacyl-CoA dehydrogenase: Mtpalpha.
Step 7: (S)-3-Hydroxytetradecanoyl-CoA <=> 3-Oxotetradecanoyl-CoA. (S)-3-Hydroxytetradecanoyl-CoA + NAD+ <=> 3-Oxotetradecanoyl-CoA + NADH (R04739, EC 1.1.1.211). Catalysed by enoyl-CoA hydratase / long-chain 3-hydroxyacyl-CoA dehydrogenase: Mtpalpha.
Step 8: 3-Oxotetradecanoyl-CoA <=> Lauroyl-CoA + Acetyl-CoA. Lauroyl-CoA + Acetyl-CoA <=> CoA + 3-Oxotetradecanoyl-CoA (R03858, EC 2.3.1.16). Catalysed by acetyl-CoA acyltransferase 2: yip2; acetyl-CoA acyltransferase: Mtpbeta.
Step 9: Lauroyl-CoA => 2-trans-Dodecenoyl-CoA. Lauroyl-CoA + FAD <=> 2-trans-Dodecenoyl-CoA + FADH2 (R03857, EC 1.3.8.7). Catalysed by acyl-CoA dehydrogenase: Mcad.
Step 10: 2-trans-Dodecenoyl-CoA <=> (S)-3-Hydroxydodecanoyl-CoA. (S)-3-Hydroxydodecanoyl-CoA <=> 2-trans-Dodecenoyl-CoA + H2O (R04170, EC 4.2.1.17). Catalysed by enoyl-CoA hydratase: Echs1; enoyl-CoA hydratase / long-chain 3-hydroxyacyl-CoA dehydrogenase: Mtpalpha.
Step 11: (S)-3-Hydroxydodecanoyl-CoA <=> 3-Oxododecanoyl-CoA. (S)-3-Hydroxydodecanoyl-CoA + NAD+ <=> 3-Oxododecanoyl-CoA + NADH + H+ (R04741, EC 1.1.1.211). Catalysed by enoyl-CoA hydratase / long-chain 3-hydroxyacyl-CoA dehydrogenase: Mtpalpha.
Step 12: 3-Oxododecanoyl-CoA <=> Decanoyl-CoA + Acetyl-CoA. Decanoyl-CoA + Acetyl-CoA <=> CoA + 3-Oxododecanoyl-CoA (R04742, EC 2.3.1.16). Catalysed by acetyl-CoA acyltransferase 2: yip2; acetyl-CoA acyltransferase: Mtpbeta.
Step 13: Decanoyl-CoA => trans-Dec-2-enoyl-CoA. Decanoyl-CoA + FAD <=> trans-Dec-2-enoyl-CoA + FADH2 (R04754, EC 1.3.8.7). Catalysed by acyl-CoA dehydrogenase: Mcad.
Step 14: trans-Dec-2-enoyl-CoA <=> (S)-Hydroxydecanoyl-CoA. (S)-Hydroxydecanoyl-CoA <=> trans-Dec-2-enoyl-CoA + H2O (R04744, EC 4.2.1.17). Catalysed by enoyl-CoA hydratase: Echs1; enoyl-CoA hydratase / long-chain 3-hydroxyacyl-CoA dehydrogenase: Mtpalpha.
Step 15: (S)-Hydroxydecanoyl-CoA <=> 3-Oxodecanoyl-CoA. (S)-Hydroxydecanoyl-CoA + NAD+ <=> 3-Oxodecanoyl-CoA + NADH + H+ (R04743, EC 1.1.1.211). Catalysed by enoyl-CoA hydratase / long-chain 3-hydroxyacyl-CoA dehydrogenase: Mtpalpha.
Step 16: 3-Oxodecanoyl-CoA <=> Octanoyl-CoA + Acetyl-CoA. Octanoyl-CoA + Acetyl-CoA <=> CoA + 3-Oxodecanoyl-CoA (R03778, EC 2.3.1.16). Catalysed by acetyl-CoA acyltransferase 2: yip2; acetyl-CoA acyltransferase: Mtpbeta.
Step 17: Octanoyl-CoA => trans-Oct-2-enoyl-CoA. Octanoyl-CoA + FAD <=> trans-Oct-2-enoyl-CoA + FADH2 (R03777, EC 1.3.8.7). Catalysed by acyl-CoA dehydrogenase: Mcad.
Step 18: trans-Oct-2-enoyl-CoA <=> (S)-3-Hydroxyoctanoyl-CoA. (S)-3-Hydroxyoctanoyl-CoA <=> trans-Oct-2-enoyl-CoA + H2O (R04746, EC 4.2.1.17). Catalysed by enoyl-CoA hydratase: Echs1; enoyl-CoA hydratase / long-chain 3-hydroxyacyl-CoA dehydrogenase: Mtpalpha.
Step 19: (S)-3-Hydroxyoctanoyl-CoA <=> 3-Oxooctanoyl-CoA. (S)-3-Hydroxyoctanoyl-CoA + NAD+ <=> 3-Oxooctanoyl-CoA + NADH + H+ (R04745, EC 1.1.1.211). Catalysed by enoyl-CoA hydratase / long-chain 3-hydroxyacyl-CoA dehydrogenase: Mtpalpha.
Step 20: 3-Oxooctanoyl-CoA <=> Hexanoyl-CoA + Acetyl-CoA. Hexanoyl-CoA + Acetyl-CoA <=> CoA + 3-Oxooctanoyl-CoA (R04747, EC 2.3.1.16). Catalysed by acetyl-CoA acyltransferase 2: yip2; acetyl-CoA acyltransferase: Mtpbeta.
Step 21: Hexanoyl-CoA => trans-Hex-2-enoyl-CoA. Hexanoyl-CoA + FAD <=> trans-Hex-2-enoyl-CoA + FADH2 (R04751, EC 1.3.8.1, 1.3.8.5, 1.3.8.7). Catalysed by butyryl-CoA dehydrogenase: Arc42 (122419224); acyl-CoA dehydrogenase: Mcad; short-chain 2-methylacyl-CoA dehydrogenase: 122410705.
Step 22: trans-Hex-2-enoyl-CoA <=> (S)-Hydroxyhexanoyl-CoA. (S)-Hydroxyhexanoyl-CoA <=> trans-Hex-2-enoyl-CoA + H2O (R04749, EC 4.2.1.17). Catalysed by enoyl-CoA hydratase: Echs1; enoyl-CoA hydratase / long-chain 3-hydroxyacyl-CoA dehydrogenase: Mtpalpha.
Step 23: (S)-Hydroxyhexanoyl-CoA <=> 3-Oxohexanoyl-CoA. (S)-Hydroxyhexanoyl-CoA + NAD+ <=> 3-Oxohexanoyl-CoA + NADH + H+ (R04748, EC 1.1.1.211). Catalysed by enoyl-CoA hydratase / long-chain 3-hydroxyacyl-CoA dehydrogenase: Mtpalpha.
Step 24: 3-Oxohexanoyl-CoA <=> Butanoyl-CoA + Acetyl-CoA. Acetyl-CoA + Butanoyl-CoA <=> CoA + 3-Oxohexanoyl-CoA (R01177, EC 2.3.1.16, 2.3.1.9). Catalysed by acetyl-CoA C-acetyltransferase: Acat1 (122405710), Acat2 (122415203); acetyl-CoA acyltransferase 2: yip2; acetyl-CoA acyltransferase: Mtpbeta.
Step 25: Butanoyl-CoA => Crotonoyl-CoA. Butanoyl-CoA + FAD <=> FADH2 + Crotonoyl-CoA (R01175, EC 1.3.8.1, 1.3.8.7). Catalysed by butyryl-CoA dehydrogenase: Arc42; acyl-CoA dehydrogenase: Mcad; short-chain 2-methylacyl-CoA dehydrogenase: 122410705.
Step 26: Crotonoyl-CoA <=> (S)-3-Hydroxybutanoyl-CoA. (S)-3-Hydroxybutanoyl-CoA <=> Crotonoyl-CoA + H2O (R03026, EC 4.2.1.17). Catalysed by enoyl-CoA hydratase: Echs1; enoyl-CoA hydratase / long-chain 3-hydroxyacyl-CoA dehydrogenase: Mtpalpha.
Step 27: (S)-3-Hydroxybutanoyl-CoA <=> Acetoacetyl-CoA. Reaction R01975. No gene is listed for this step.
Step 28: Acetoacetyl-CoA <=> Acetyl-CoA. 2 Acetyl-CoA <=> CoA + Acetoacetyl-CoA (R00238, EC 2.3.1.16, 2.3.1.9). Catalysed by acetyl-CoA C-acetyltransferase: Acat1, Acat2; acetyl-CoA acyltransferase 2: yip2; acetyl-CoA acyltransferase: Mtpbeta.

[Further reactions]
  Hexadecanoic acid <=> Palmitoyl-CoA. ATP + Hexadecanoic acid + CoA <=> AMP + Palmitoyl-CoA + Diphosphate (R01280, EC 6.2.1.3). Catalysed by long-chain-fatty-acid---CoA ligase: Acsl (122410125), 122414185; long-chain-fatty-acid---CoA ligase: 122415398, 122415400.
  L-Palmitoylcarnitine => Palmitoyl-CoA. Palmitoyl-CoA + L-Carnitine <=> CoA + L-Palmitoylcarnitine (R01923, EC 2.3.1.21). Catalysed by carnitine O-palmitoyltransferase 1, liver isoform: whd (122417017); carnitine O-palmitoyltransferase 2: CPT2 (122414142).
  Glutaryl-CoA => Crotonoyl-CoA. Glutaryl-CoA + FAD <=> FADH2 + Crotonoyl-CoA + CO2 (R02487, EC 1.3.8.6). Catalysed by glutaryl-CoA dehydrogenase: 122415622.
  cis,cis-3,6-Dodecadienoyl-CoA <=> trans,cis-Lauro-2,6-dienoyl-CoA (R04756, EC 5.3.3.8). Catalysed by Delta3-Delta2-enoyl-CoA isomerase: 122407678.
  Primary alcohol <=> Aldehyde. Primary alcohol + NAD+ <=> Aldehyde + NADH + H+ (R00623, EC 1.1.1.1). Catalysed by S-(hydroxymethyl)glutathione dehydrogenase / alcohol dehydrogenase: Fdh (122409874).
  Aldehyde <=> Fatty acid. Aldehyde + NAD+ + H2O <=> Fatty acid + NADH + H+ (R00631, EC 1.2.1.3). Catalysed by aldehyde dehydrogenase (NAD+): Aldh (122412430), 122415823, 122416038, 122416060; aldehyde dehydrogenase family 7 member A1: Aldh7A1 (122410048).

[Other genes on the map]
  122409728: peroxisomal acyl-coenzyme
  122415026: peroxisomal acyl-coenzyme
  ACOX1 (122416209): probable peroxisomal acyl-coenzyme

[Modules complete in this genome]
  beta-Oxidation, acyl-CoA synthesis (M00086)
  beta-Oxidation (M00087)
